# Cationic antimicrobial peptide (CAMP) resistance - Flavobacterium magnum
KEGG pathway fmg01503
Organism: Flavobacterium magnum (Prokaryotes > Bacteria > Bacteroidota > Flavobacterium)
Genes are placed on KEGG's reference pathway by orthology. The organism may not use every step.
Only part of this genome's gene assignments is listed here.
Class: Human Diseases > Drug resistance: antimicrobial

Cationic antimicrobial peptides (CAMPs) play an important role in host defense against microbial infection and are key components of the innate immune response. These are found among all classes of life ranging from prokaryotes to humans. In addition to the natural peptides, thousands of synthetic variants have been produced. CAMPs weaken the integrity of the bacterial inner and outer membranes and subsequently kill bacterial cells. On the other hand, bacteria have developed a number of mechanisms against CAMPs. These resistance mechanisms include decreased affinity to CAMPs by substitution of anionic cell surface constituents with cationic molecules; biosynthesis and crosslinking of cell envelope components; external trapping mechanisms that bind or neutralize the CAMPs by direct secretion of proteins, or the release of CAMPs binding molecules from the host cell surface; membrane efflux pumps; and production of peptidases.

Interactions and regulation (reference wiring, genes placed by orthology)
- HYN48_02865 [acrA]/HYN48_06155 [acrA]/HYN48_09355 [acrA] binds HYN48_02870 [acrB]/HYN48_06160 [acrB]/HYN48_09350 [acrB].
- The complex of HYN48_02865 [acrA]/HYN48_06155 [acrA]/HYN48_09355 [acrA] + HYN48_02870 [acrB]/HYN48_06160 [acrB]/HYN48_09350 [acrB] binds HYN48_02360 [tolC] group (HYN48_02360 [tolC], HYN48_05300 [tolC], HYN48_08905 [tolC], HYN48_09345 [tolC]).

Genes
- HYN48_11480: N-acetylmuramoyl-L-alanine amidase [K01448; EC 3.5.1.28]
- HYN48_02865: efflux RND transporter periplasmic adaptor subunit [K03585]
- HYN48_06155: efflux transporter periplasmic adaptor subunit [K03585]
- HYN48_09355: efflux transporter periplasmic adaptor subunit [K03585]
- HYN48_02360: transporter [K12340]
- HYN48_05300: transporter [K12340]
- HYN48_08905: TolC family protein [K12340]
- HYN48_09345: transporter [K12340]
- HYN48_02870: hydrophobe/amphiphile efflux-1 family RND transporter [K18138]
- HYN48_06160: hydrophobe/amphiphile efflux-1 family RND transporter [K18138]
- HYN48_09350: acriflavin resistance protein [K18138]
